One subsystem of ecModel (Yeast-Species-GEMs, ec_Naumovozyma_castellii_GEM), a genome-scale metabolic model of Naumovozyma castellii: 13 reactions and 11 genes.

- FMN + H2O => phosphate + riboflavin in the extracellular. acid phosphatase (secreted) (EC 3.1.3.2), encoded by PHO11 or PHO3 or PHO12.
- 5-(2-hydroxyethyl)-4-methylthiazole + ATP => 4-methyl-5-(2-phosphonooxyethyl)thiazole + ADP + H+ in the cytoplasm. hydroxyethylthiazole kinase (EC 2.5.1.3, 2.7.1.50), encoded by THI6.
- 4-amino-2-methyl-5-diphosphomethylpyrimidine + 4-methyl-5-(2-phosphonooxyethyl)thiazole + H+ => diphosphate + TMP in the cytoplasm. thiamine-phosphate diphosphorylase (EC 2.5.1.3, 2.7.1.50), encoded by THI6.
- 4-amino-5-hydroxymethyl-2-methylpyrimidine + ATP => 4-amino-2-methyl-5-phosphomethylpyrimidine + ADP + H+ in the cytoplasm. hydroxymethylpyrimidine kinase (ATP) (EC 2.7.1.49, 2.7.4.7), encoded by THI20 or THI21 or THI22.
- 4-amino-2-methyl-5-phosphomethylpyrimidine + ATP => 4-amino-2-methyl-5-diphosphomethylpyrimidine + ADP in the cytoplasm. phosphomethylpyrimidine kinase (EC 2.7.1.49, 2.7.4.7), encoded by THI20 or THI21 or THI22.
- 2 H2O + TDP => H+ + 2 phosphate + thiamine in the extracellular. thiamin diphosphatase (EC 3.1.3.2), encoded by PHO3.
- H2O + TMP => phosphate + thiamine in the extracellular. thiamin phosphatase (EC 3.1.3.2), encoded by PHO3.
- AMP + ATP => pmet_r_0148 in the cytoplasm. adenylate kinase (arm), encoded by FAP7 or ADK1.
- pmet_r_0148 + 5.5556e-06 prot_G0V922 => 2 ADP in the cytoplasm. adenylate kinase (No1), encoded by FAP7.
- pmet_r_0148 + 5.5556e-06 prot_G0VBN2 => 2 ADP in the cytoplasm. adenylate kinase (No2), encoded by ADK1.
- 7,8-dihydroneopterin 3'-triphosphate + 3 H2O + 1.2346e-07 prot_G0VBK1 => 7,8-dihydroneopterin + 2 H+ + 3 phosphate in the cytoplasm. alkaline phosphatase (dihydroneopterin) (No1), encoded by PHO8.
- ATP + thiamine + 0.0040258 prot_G0VJ62 => AMP + H+ + TDP in the cytoplasm. thiamine diphosphokinase (No1), encoded by THI80.
- ATP + TDP + 0.0040258 prot_G0VJ62 => ADP + thiamine(1+) triphosphate(4-) in the cytoplasm. thiamine-diphosphate kinase (No1), encoded by THI80.

Subsystem: Thiamine metabolism